L-leucine biosynthesis in Allosaccharopolyspora coralli

Class: Amino-acid biosynthesis. Proteins placed by automatic annotation (unreviewed entries).

Sub-pathway: L-leucine from 3-methyl-2-oxobutanoate
Step 1 of 4: 2-isopropylmalate synthase (EC 2.3.3.13). Genes: leuA (GIY23_01155, A0A5Q3Q1Z0)
  3-methyl-2-oxobutanoate + acetyl-CoA + H2O = (2S)-2-isopropylmalate + CoA + H(+) [RHEA:21524]
Step 2 of 4: 3-isopropylmalate dehydratase (EC 4.2.1.33). Genes: leuD (GIY23_17590, A0A5Q3Q9F3), leuC (GIY23_17595, A0A5Q3Q9P9)
  (2R,3S)-3-isopropylmalate = (2S)-2-isopropylmalate [RHEA:32287]
Step 3 of 4: 3-isopropylmalate dehydrogenase (EC 1.1.1.85). Genes: leuB (GIY23_17645, A0A5Q3Q977)
  (2R,3S)-3-isopropylmalate + NAD(+) = 4-methyl-2-oxopentanoate + CO2 + NADH [RHEA:32271]
Step 4 of 4: branched-chain-amino-acid transaminase (EC 2.6.1.42). Genes: GIY23_07530 (A0A5Q3Q4Y9)
  L-leucine + 2-oxoglutarate = 4-methyl-2-oxopentanoate + L-glutamate [RHEA:18321]
  L-valine + 2-oxoglutarate = 3-methyl-2-oxobutanoate + L-glutamate [RHEA:24813]
  L-isoleucine + 2-oxoglutarate = (S)-3-methyl-2-oxopentanoate + L-glutamate [RHEA:24801]
